A KEGG organism pathway
Organism: Enterobacter cancerogenus (Prokaryotes > Bacteria > Enterobacteria > Enterobacter)
Derived from the reference map by orthology, which does not show that the pathway is active here.

[Reactions]
* L-Tyrosine => L-Tyrosyl-tRNA(Tyr). ATP + L-Tyrosine + tRNA(Tyr) <=> AMP + Diphosphate + L-Tyrosyl-tRNA(Tyr) (R02918, EC 6.1.1.1). Catalysed by tyrosyl-tRNA synthetase: CWI88_12755.
* L-Alanine => L-Alanyl-tRNA. ATP + L-Alanine + tRNA(Ala) <=> AMP + Diphosphate + L-Alanyl-tRNA (R03038, EC 6.1.1.7). Catalysed by alanyl-tRNA synthetase: CWI88_04925.
* L-Arginine => L-Arginyl-tRNA(Arg). ATP + L-Arginine + tRNA(Arg) <=> AMP + Diphosphate + L-Arginyl-tRNA(Arg) (R03646, EC 6.1.1.19). Catalysed by arginyl-tRNA synthetase: CWI88_09025.
* L-Asparagine => L-Asparaginyl-tRNA(Asn). ATP + L-Asparagine + tRNA(Asn) <=> AMP + Diphosphate + L-Asparaginyl-tRNA(Asn) (R03648, EC 6.1.1.22). Catalysed by asparaginyl-tRNA synthetase: CWI88_14565.
* L-Cysteine => L-Cysteinyl-tRNA(Cys). ATP + L-Cysteine + tRNA(Cys) <=> AMP + Diphosphate + L-Cysteinyl-tRNA(Cys) (R03650, EC 6.1.1.16). Catalysed by cysteinyl-tRNA synthetase: cysS (CWI88_16895).
* L-Glutamine => Glutaminyl-tRNA. ATP + L-Glutamine + tRNA(Gln) <=> AMP + Diphosphate + Glutaminyl-tRNA (R03652, EC 6.1.1.18). Catalysed by glutaminyl-tRNA synthetase: CWI88_16000.
* Glycine => Glycyl-tRNA(Gly). ATP + Glycine + tRNA(Gly) <=> AMP + Diphosphate + Glycyl-tRNA(Gly) (R03654, EC 6.1.1.14). Catalysed by glycyl-tRNA synthetase alpha chain: glyQ (CWI88_00985); glycyl-tRNA synthetase beta chain: CWI88_00990.
* L-Histidine => L-Histidyl-tRNA(His). ATP + L-Histidine + tRNA(His) <=> AMP + Diphosphate + L-Histidyl-tRNA(His) (R03655, EC 6.1.1.21). Catalysed by histidyl-tRNA synthetase: CWI88_05965.
* L-Isoleucine => L-Isoleucyl-tRNA(Ile). ATP + L-Isoleucine + tRNA(Ile) <=> AMP + Diphosphate + L-Isoleucyl-tRNA(Ile) (R03656, EC 6.1.1.5). Catalysed by isoleucyl-tRNA synthetase: CWI88_18825.
* L-Lysine => L-Lysyl-tRNA. ATP + L-Lysine + tRNA(Lys) <=> AMP + Diphosphate + L-Lysyl-tRNA (R03658, EC 6.1.1.6). Catalysed by lysyl-tRNA synthetase, class II: lysS (CWI88_04135).
* L-Methionine => L-Methionyl-tRNA. ATP + L-Methionine + tRNA(Met) <=> AMP + Diphosphate + L-Methionyl-tRNA (R03659, EC 6.1.1.10). Catalysed by methionyl-tRNA synthetase: metG (CWI88_07505).
* L-Methionyl-tRNA + 10-Formyltetrahydrofolate <=> Tetrahydrofolate + N-Formylmethionyl-tRNA (R03940, EC 2.1.2.9). Catalysed by methionyl-tRNA formyltransferase: CWI88_20450.
* L-Phenylalanine => L-Phenylalanyl-tRNA(Phe). ATP + L-Phenylalanine + tRNA(Phe) <=> AMP + Diphosphate + L-Phenylalanyl-tRNA(Phe) (R03660, EC 6.1.1.20). Catalysed by phenylalanyl-tRNA synthetase alpha chain: CWI88_13245; phenylalanyl-tRNA synthetase beta chain: CWI88_13240.
* L-Proline => L-Prolyl-tRNA(Pro). ATP + L-Proline + tRNA(Pro) <=> AMP + Diphosphate + L-Prolyl-tRNA(Pro) (R03661, EC 6.1.1.15). Catalysed by prolyl-tRNA synthetase: proS (CWI88_17960).
* L-Serine => L-Seryl-tRNA(Ser). ATP + L-Serine + tRNA(Ser) <=> AMP + Diphosphate + L-Seryl-tRNA(Ser) (R03662, EC 6.1.1.11). Catalysed by seryl-tRNA synthetase: CWI88_14730.
* L-Threonine => L-Threonyl-tRNA(Thr). ATP + L-Threonine + tRNA(Thr) <=> AMP + Diphosphate + L-Threonyl-tRNA(Thr) (R03663, EC 6.1.1.3). Catalysed by threonyl-tRNA synthetase: CWI88_13270.
* L-Tryptophan => L-Tryptophanyl-tRNA(Trp). ATP + L-Tryptophan + tRNA(Trp) <=> AMP + Diphosphate + L-Tryptophanyl-tRNA(Trp) (R03664, EC 6.1.1.2). Catalysed by tryptophanyl-tRNA synthetase: trpS (CWI88_19450), trpS (CWI88_20905).
* L-Valine => L-Valyl-tRNA(Val). ATP + L-Valine + tRNA(Val) <=> AMP + Diphosphate + L-Valyl-tRNA(Val) (R03665, EC 6.1.1.9). Catalysed by valyl-tRNA synthetase: CWI88_02365.
* L-Aspartate => L-Aspartyl-tRNA(Asp). tRNA(Asp) + L-Aspartate + ATP <=> L-Aspartyl-tRNA(Asp) + Diphosphate + AMP (R05577, EC 6.1.1.12). Catalysed by aspartyl-tRNA synthetase: aspS (CWI88_09065).
* L-Glutamate => L-Glutamyl-tRNA(Glu). tRNA(Glu) + L-Glutamate + ATP <=> L-Glutamyl-tRNA(Glu) + Diphosphate + AMP (R05578, EC 6.1.1.17). Catalysed by glutamyl-tRNA synthetase: CWI88_06365.
* L-Serine => L-Seryl-tRNA(Sec). ATP + L-Serine + tRNA(Sec) <=> AMP + Diphosphate + L-Seryl-tRNA(Sec) (R08218, EC 6.1.1.11). Catalysed by seryl-tRNA synthetase: CWI88_14730.
* L-Seryl-tRNA(Sec) => L-Selenocysteinyl-tRNA(Sec). L-Seryl-tRNA(Sec) + Selenophosphoric acid <=> L-Selenocysteinyl-tRNA(Sec) + Orthophosphate (R08219, EC 2.9.1.1). Catalysed by L-seryl-tRNA(Ser) seleniumtransferase: CWI88_00830, CWI88_19770.

[Other genes on the map]
* CWI88_06380: tRNA-Ala [K14218]
* CWI88_06385: tRNA-Ala [K14218]
* CWI88_17915: tRNA-Ala [K14218]
* CWI88_21610: tRNA-Ala [K14218]
* CWI88_22620: tRNA-Ala [K14218]
* CWI88_04940: tRNA-Arg [K14219]
* CWI88_04945: tRNA-Arg [K14219]
* CWI88_04950: tRNA-Arg [K14219]
* CWI88_04955: tRNA-Arg [K14219]
* CWI88_06485: tRNA-Arg [K14219]
* CWI88_16820: tRNA-Arg [K14219]
* CWI88_21915: tRNA-Arg [K14219]
* CWI88_08050: tRNA-Asn [K14220]
* CWI88_08060: tRNA-Asn [K14220]
* CWI88_08110: tRNA-Asn [K14220]
* CWI88_08190: tRNA-Asn [K14220]
* CWI88_10020: tRNA-Asn [K14220]
* CWI88_17845: tRNA-Asp [K14221]
* CWI88_17900: tRNA-Asp [K14221]
* CWI88_22070: tRNA-Asp [K14221]
* CWI88_08480: tRNA-Cys [K14222]
* CWI88_16050: tRNA-Gln [K14223]
* CWI88_16055: tRNA-Gln [K14223]
* CWI88_16065: tRNA-Gln [K14223]
* CWI88_16070: tRNA-Gln [K14223]
* CWI88_02000: tRNA-Glu [K14224]
* CWI88_05585: tRNA-Glu [K14224]
* CWI88_20400: tRNA-Glu [K14224]
* CWI88_22085: tRNA-Glu [K14224]
* CWI88_01130: tRNA-Gly [K14225]
* CWI88_04150: tRNA-Gly [K14225]
* CWI88_08475: tRNA-Gly [K14225]
* CWI88_20205: tRNA-Gly [K14225]
* CWI88_20210: tRNA-Gly [K14225]
* CWI88_20215: tRNA-Gly [K14225]
* CWI88_21910: tRNA-His [K14226]
* CWI88_17920: tRNA-Ile [K14227]
* CWI88_21615: tRNA-Ile [K14227]
* CWI88_22625: tRNA-Ile [K14227]
* CWI88_02590: tRNA-Leu [K14228]
* CWI88_08485: tRNA-Leu [K14228]
* CWI88_16045: tRNA-Leu [K14228]
* CWI88_19135: tRNA-Leu [K14228]
* CWI88_19140: tRNA-Leu [K14228]
* CWI88_19145: tRNA-Leu [K14228]
* CWI88_19580: tRNA-Leu [K14228]
* CWI88_21905: tRNA-Leu [K14228]
* CWI88_06345: tRNA-Lys [K14229]
* CWI88_15710: tRNA-Lys [K14229]
* CWI88_15715: tRNA-Lys [K14229]
* CWI88_15720: tRNA-Lys [K14229]
* CWI88_15730: tRNA-Lys [K14229]
* CWI88_02600: tRNA-Met [K14230]
* CWI88_03100: tRNA-Met [K14230]
* CWI88_04430: tRNA-Met [K14230]
* CWI88_04435: tRNA-Met [K14230]
* CWI88_04445: tRNA-Met [K14230]
* CWI88_16040: tRNA-Met [K14230]
* CWI88_16060: tRNA-Met [K14230]
* CWI88_03625: tRNA-Phe [K14231]
* CWI88_20380: tRNA-Phe [K14231]
* CWI88_01080: tRNA-Pro [K14232]
* CWI88_07165: tRNA-Pro [K14232]
* CWI88_21900: tRNA-Pro [K14232]
* CWI88_04935: tRNA-Ser [K14233]
* CWI88_14190: tRNA-Ser [K14233]
* CWI88_14210: tRNA-Ser [K14233]
* CWI88_14385: tRNA-Ser [K14233]
* CWI88_14390: tRNA-Ser [K14233]
* CWI88_01120: tRNA-Thr [K14234]
* CWI88_01135: tRNA-Thr [K14234]
* CWI88_02015: tRNA-Thr [K14234]
* CWI88_10025: tRNA-Thr [K14234]
* CWI88_17735: tRNA-Thr [K14234]
* CWI88_22065: tRNA-Trp [K14235]
* CWI88_01125: tRNA-Tyr [K14236]
* CWI88_09715: tRNA-Tyr [K14236]
* CWI88_09720: tRNA-Tyr [K14236]
* CWI88_06350: tRNA-Val [K14237]
* CWI88_06355: tRNA-Val [K14237]
* CWI88_06360: tRNA-Val [K14237]
* CWI88_12900: tRNA-Val [K14237]
* CWI88_12905: tRNA-Val [K14237]
* CWI88_15725: tRNA-Val [K14237]
* CWI88_00535: tRNA-Sec [K14238]

The pathway described above: Aminoacyl-tRNA biosynthesis - Enterobacter cancerogenus
KEGG pathway ecan00970
Class: Genetic Information Processing > Translation
